Protein digestion and absorption - Piliocolobus tephrosceles (Ugandan red Colobus)
KEGG pathway pteh04974
Organism: Piliocolobus tephrosceles (Ugandan red Colobus) (Eukaryotes > Animals > Mammals > Primates)
Derived from the reference map by orthology, which does not show that the pathway is active here.
Class: Organismal Systems > Digestive system

Protein is a dietary component essential for nutritional homeostasis in humans. Normally, ingested protein undergoes a complex series of degradative processes following the action of gastric, pancreatic and small intestinal enzymes. The result of this proteolytic activity is a mixture of amino acids and small peptides. Amino acids (AAs) are transported into the enterocyte (intestinal epithelial cell) by a variety of AA transporters that are specific for cationic (basic) AA, neutral AA, and anionic (acidic) AA. Small peptides are absorbed into enterocytes by the PEPT1 transporter. Inside enterocytes peptides are hydrolyzed, and the resulting amino acids are released together with those absorbed by AA transporters into blood via multiple, basolateral, AA transporters. Hydrolysis-resistant peptides, however, are transported out of the cells by a basolateral peptide transporter that has not been identified molecularly.

## Interactions and regulation (reference wiring, genes placed by orthology)
Key: -> activation, -| inhibition, => induced expression, =| repressed expression, --- binding, -+- dissociation, ..> indirect effect, -/- lost interaction, ... state change.
Hydrochloric acid -> 111544779 [PGA]/113224476 [PGA]/113224477 [PGA]

## Genes
DPP4 (111546068): dipeptidyl peptidase 4 isoform X1 [K01278; EC 3.4.14.5]
PRCP (111540786): lysosomal Pro-X carboxypeptidase isoform X1 [K01285; EC 3.4.16.2]
CPB1 (111544724): carboxypeptidase B [K01291; EC 3.4.17.2]
CPA2 (111539830): carboxypeptidase A2 isoform X1 [K01298; EC 3.4.17.15]
CPB2 (111522998): carboxypeptidase B2 isoform X1 [K01300; EC 3.4.17.20]
111536153: LOW QUALITY PROTEIN: chymotrypsinogen B2-like [K01310; EC 3.4.21.1]
PRSS2 (111521483): trypsin-2 isoform X1 [K01312; EC 3.4.21.4]
111521537: trypsin-like isoform X1 [K01312; EC 3.4.21.4]
111535550: trypsin-1 isoform X1 [K01312; EC 3.4.21.4]
111547719: chymotrypsin-like elastase family member 3B [K01345; EC 3.4.21.70]
113222475: chymotrypsin-like elastase family member 2A [K01346; EC 3.4.21.71]
MME (111526510): neprilysin [K01389; EC 3.4.24.11]
MEP1A (111543189): meprin A subunit alpha isoform X1 [K01395; EC 3.4.24.18]
FXYD2 (111540193): sodium/potassium-transporting ATPase subunit gamma [K01538]
ATP1A3 (111530437): sodium/potassium-transporting ATPase subunit alpha-3 isoform X1 [K01539; EC 7.2.2.13]
ATP1A2 (111543868): sodium/potassium-transporting ATPase subunit alpha-2 isoform X1 [K01539; EC 7.2.2.13]
111543869: sodium/potassium-transporting ATPase subunit alpha-4 [K01539; EC 7.2.2.13]
ATP1A1 (111549608): sodium/potassium-transporting ATPase subunit alpha-1 isoform X1 [K01539; EC 7.2.2.13]
ATP1B3 (111526417): sodium\/potassium-transporting ATPase subunit beta-3 [K01540]
ATP1B2 (111527101): sodium\/potassium-transporting ATPase subunit beta-2 [K01540]
ATP1B4 (111535914): protein ATP1B4 isoform X1 [K01540]
ATP1B1 (111539314): sodium\/potassium-transporting ATPase subunit beta-1 [K01540]
111549303: sodium\/potassium-transporting ATPase subunit beta-3 [K01540]
KCNE3 (111540853): potassium voltage-gated channel subfamily E member 3 isoform X1 [K04897]
KCNK5 (111543008): potassium channel subfamily K member 5 [K04916]
KCNQ1 (111520587): potassium voltage-gated channel subfamily KQT member 1 isoform X1 [K04926]
KCNN4 (111525223): intermediate conductance calcium-activated potassium channel protein 4 isoform X1 [K04945]
KCNJ13 (111523747): inward rectifier potassium channel 13 isoform X1 [K05006]
SLC6A19 (111528339): sodium-dependent neutral amino acid transporter B(0)AT1 [K05334]
SLC1A1 (111543311): solute carrier family 1 (neuronal/epithelial high affinity glutamate transporter), member 1 [K05612]
SLC1A5 (111520148): solute carrier family 1 (neutral amino acid transporter), member 5 [K05616]
SLC8A2 (111520136): solute carrier family 8 (sodium/calcium exchanger) [K05849]
SLC8A1 (111524382): solute carrier family 8 (sodium/calcium exchanger) [K05849]
SLC8A3 (111554581): solute carrier family 8 (sodium/calcium exchanger) [K05849]
111544779: pepsin F-like [K06002; EC 3.4.23.1]
113224476: pepsin A-2\/A-3-like [K06002; EC 3.4.23.1]
113224477: pepsin A-2\/A-3-like [K06002; EC 3.4.23.1]
COL1A1 (111537568): collagen alpha-1(I) chain [K06236]
COL1A2 (111552480): collagen alpha-2(I) chain [K06236]
COL4A4 (111527511): collagen alpha-4(IV) chain [K06237]
COL4A3 (111527529): collagen alpha-3(IV) chain [K06237]
COL4A6 (111536655): collagen alpha-6(IV) chain-like [K06237]
COL4A5 (111536673): collagen alpha-5(IV) chain isoform X1 [K06237]
COL4A1 (111546314): collagen alpha-1(IV) chain isoform X1 [K06237]
COL4A2 (111546316): collagen alpha-2(IV) chain [K06237]
COL6A2 (111527942): collagen alpha-2(VI) chain isoform X1 [K06238]
COL6A1 (111527947): collagen alpha-1(VI) chain [K06238]
111539442: LOW QUALITY PROTEIN: collagen alpha-4(VI) chain-like [K06238]
COL6A6 (111539443): collagen alpha-6(VI) chain [K06238]
COL6A5 (111539510): LOW QUALITY PROTEIN: collagen alpha-5(VI) chain [K06238]
COL6A3 (111553748): collagen alpha-3(VI) chain isoform X1 [K06238]
SLC3A2 (111522330): 4F2 cell-surface antigen heavy chain isoform X1 [K06519]
COL18A1 (111527937): collagen alpha-1(XVIII) chain [K06823]
COL17A1 (111538877): collagen type XVII alpha [K07603]
COL9A3 (111520484): collagen alpha-3(IX) chain [K08131]
COL9A2 (111548837): collagen alpha-2(IX) chain [K08131]
COL9A1 (111554646): collagen alpha-1(IX) chain isoform X1 [K08131]
COL12A1 (111547455): collagen type XII alpha [K08132]
COL14A1 (111549882): collagen type XIV alpha [K08133]
COL15A1 (111536488): collagen type XV alpha [K08135]
SLC16A10 (111547331): MFS transporter, MCT family, solute carrier family 16 (monocarboxylic acid transporters), member 10 [K08187]
MEP1B (111539602): meprin A subunit beta isoform X1 [K08606; EC 3.4.24.63]
CPA1 (111539858): carboxypeptidase A1 [K08779; EC 3.4.17.1]
CPA3 (111544727): mast cell carboxypeptidase A [K08780; EC 3.4.17.1]
CTRL (111541472): chymotrypsin-like protease [K09632; EC 3.4.21.-]
ACE2 (111531712): angiotensin-converting enzyme 2 [K09708; EC 3.4.17.23]
SLC9A3 (111527981): solute carrier family 9 (sodium/hydrogen exchanger), member 3 [K12040]
SLC7A8 (111554759): solute carrier family 7 (L-type amino acid transporter), member 8 [K13781]
SLC7A7 (111554771): solute carrier family 7 (L-type amino acid transporter), member 7 [K13867]
SLC7A9 (111553918): solute carrier family 7 (L-type amino acid transporter), member 9/15 [K13868]
SLC15A1 (111546608): solute carrier family 15 (oligopeptide transporter), member 1 [K14206]
SLC38A2 (111555304): solute carrier family 38 (sodium-coupled neutral amino acid transporter), member 2 [K14207]
XPNPEP2 (111531555): xaa-Pro aminopeptidase 2 [K14208; EC 3.4.11.9]
SLC36A4 (111540741): solute carrier family 36 (proton-coupled amino acid transporter) [K14209]
SLC36A1 (111552643): solute carrier family 36 (proton-coupled amino acid transporter) [K14209]
SLC36A2 (111552687): solute carrier family 36 (proton-coupled amino acid transporter) [K14209]
SLC36A3 (111552696): solute carrier family 36 (proton-coupled amino acid transporter) [K14209]
SLC3A1 (111550398): neutral and basic amino acid transport protein rBAT isoform X1 [K14210]
ELN (111547014): elastin [K14211]
COL13A1 (111537772): collagen type XIII alpha [K16617]
COL7A1 (111555580): collagen type VII alpha [K16628]
COL21A1 (111549763): collagen type XXI alpha [K16629]
COL22A1 (111526815): collagen type XXII alpha [K16630]
COL10A1 (111547306): collagen type X alpha [K19479]
COL2A1 (111555277): collagen alpha-1(II) chain isoform X1 [K19719]
COL3A1 (111542815): collagen type III alpha [K19720]
COL5A1 (111523983): collagen type V/XI/XXIV/XXVII, alpha [K19721]
COL11A1 (111525486): collagen type V/XI/XXIV/XXVII, alpha [K19721]
111527761: collagen type V/XI/XXIV/XXVII, alpha [K19721]
COL24A1 (111539486): collagen type V/XI/XXIV/XXVII, alpha [K19721]
COL5A2 (111542823): collagen type V/XI/XXIV/XXVII, alpha [K19721]
COL11A2 (111542906): collagen type V/XI/XXIV/XXVII, alpha [K19721]
COL27A1 (111550350): collagen type V/XI/XXIV/XXVII, alpha [K19721]
113224064: collagen type V/XI/XXIV/XXVII, alpha [K19721]
113224070: collagen type V/XI/XXIV/XXVII, alpha [K19721]
113224071: collagen type V/XI/XXIV/XXVII, alpha [K19721]
COL8A1 (111542493): collagen type VIII alpha [K23455]
COL8A2 (111555852): collagen type VIII alpha [K23455]
COL28A1 (111551084): collagen type XXVIII alpha [K23619]
COL16A1 (111547507): collagen type XVI alpha [K24339]
COL19A1 (111554644): collagen type XIX alpha [K24340]
COL23A1 (111527429): collagen type XXIII alpha [K24355]
COL25A1 (111547847): collagen type XXV alpha [K24356]
COL20A1 (111520496): collagen type XX alpha [K24357]
COL26A1 (111527924): collagen type XXVI alpha (EMI domain-containing protein 2) [K24358]
